One subsystem of Gut microbiome atlas model msp_0636, a genome-scale metabolic model of Alistipes [Bacteroidales] bacterium 55 9 (metagenomic species pangenome msp_0636): 5 reactions.
The model file names no subsystems; reactions are grouped by the subsystem or pathway that their identifiers have in BiGG, VMH, KEGG or MetaCyc, so a group may be only a fragment of its pathway.

reaction | equation | compartment | EC | gene rule | PMID
(S)-3-Hydroxybutanoyl-CoA:NADP+ oxidoreductase | NADPH + H+ + Acetoacetyl-CoA → NADP + (S)-3-Hydroxybutyryl-CoA | cytosol | 1.1.1.157 | - | -
4-Carboxymuconolactone carboxy-lyase | H+ + 4-Carboxymuconolactone ⇌ CO2 + 3-oxoadipate-enol-lactone | cytosol | 4.1.1.44 | - | -
4-Carboxymethylbut-3-en-4-olide enol-lactonohydrolase | H2O + 3-oxoadipate-enol-lactone → H+ + 3-Oxoadipate | cytosol | 3.1.1.24 | - | -
2-Hydroxy-2-hydropyrone-4,6-dicarboxylate:NAD+ 6-oxidoreductase | NAD + 2-Hydroxy-2-hydropyrone-4,6-dicarboxylate → NADH + H+ + 2-Pyrone-4,6-dicarboxylate | cytosol | 1.2.1.45 | - | -
2-Hydroxy-2-hydropyrone-4,6-dicarboxylate:NADP+ 6-oxidoreductase | NADP + 2-Hydroxy-2-hydropyrone-4,6-dicarboxylate ⇌ NADPH + H+ + 2-Pyrone-4,6-dicarboxylate | cytosol | 1.2.1.45 | - | -

Subsystem: Benzoate degradation